MapMan bin: DNA damage response > photoreactivation > class II photolyase (PHR1)
Species: Phyllostachys edulis
Database: MapMan bin assignment (PLAZA 5.0)
Identifier: 14.9.2
Parent bin: DNA damage response > photoreactivation

Genes assigned to this bin (1):
- PH02Gene03377
